# Protein translocation > endoplasmic reticulum > co-translational insertion system > SRP (signal recognition particle) complex > component SRP19

Organism: Zoysia japonica ssp. nagirizaki
Source: MapMan bin assignment (PLAZA 5.0)

Genes assigned to this bin (1):
- Zjn_sc00050.1.g02760.1.am.mkhc

Identifier: 23.3.1.1.1
Parent bin: Protein translocation > endoplasmic reticulum > co-translational insertion system > SRP (signal recognition particle) complex
